Lipoprotein biosynthesis (N-acyl transfer) in Litoreibacter ponti

Class: Protein modification. Proteins placed by automatic annotation (unreviewed entries).

Member: apolipoprotein N-acyltransferase (EC 2.3.1.269). Genes: lnt (C8N43_1771, A0A2T6BM21)
  N-terminal S-1,2-diacyl-sn-glyceryl-L-cysteinyl-[lipoprotein] + a glycerophospholipid = N-acyl-S-1,2-diacyl-sn-glyceryl-L-cysteinyl-[lipoprotein] + a 2-acyl-sn-glycero-3-phospholipid + H(+) [RHEA:48228]
